AGORA2 Clostridium phoceensis DSM 100334: Reactions with no subsystem
Organism: Clostridium phoceensis DSM 100334
8 reactions and 4 genes.

1. ATP synthase (four protons for one ATP) (ATPS4), EC 3.6.3.14
   ADP [cytosol] + 4 H+ [extracellular space] + phosphate [cytosol] → ATP [cytosol] + H2O [cytosol] + 3 H+ [cytosol]

2. NADH dehydrogenase (menaquinone-8 & 0 protons) (NADH10), EC 1.6.5.3
   H+ + Menaquinone 8 + NADH → Menaquinol 8 + NAD+  (cytosol)
   Genes: BN1969_RS07135

3. NADH dehydrogenase (ubiquinone-8 ) (NADH5), EC 1.6.5.3
   H+ + NADH + Ubiquinone-8 → NAD+ + Ubiquinol-8  (cytosol)
   Genes: BN1969_RS07135

4. NADH dehydrogenase (demethylmenaquinone-8 & 0 protons) (NADH9), EC 1.6.5.3
   2-Demethylmenaquinone 8 + H+ + NADH → 2-Demethylmenaquinol 8 + NAD+  (cytosol)
   Genes: BN1969_RS07135

5. Nitrate reductase (Ubiquinol-8) (NO3R1), EC 1.7.99.4
   2 H+ [cytosol] + Nitrate [cytosol] + Ubiquinol-8 [cytosol] → H2O [cytosol] + 2 H+ [extracellular space] + Nitrite [cytosol] + Ubiquinone-8 [cytosol]
   Genes: BN1969_RS15210 or BN1969_RS01085

6. polyphosphate kinase (PPK2)
   ATP + Diphosphate → ADP + triphosphate(5-)  (cytosol)
   Genes: BN1969_RS06160

7. polyphosphate kinase (PPKr)
   ATP + phosphate ⇌ ADP + Diphosphate  (cytosol)
   Genes: BN1969_RS06160

8. bio1
   0.0071953 10-Formyltetrahydrofolate + 0.0071953 2-Demethylmenaquinone 8 + 0.0071953 5-Methyltetrahydrofolate + 0.0071953 acyl carrier protein + 0.0030956 Peptidoglycan polymer (n subunits) + 0.0071953 Adenosylcobalamin + 0.26756 L-alanine + 0.0071953 S-Adenosyl-L-methionine + 0.1934 L-arginine + 0.14833 L-asparagine + 0.14833 L-aspartate + 41.2914 ATP + 0.0071953 Biotin + 0.0071953 calcium(2+) + 0.0071953 Chloride + 0.025117 cardiolipin (tetraoctadecanoyl, n-C18:0) + 0.0071953 CoA + 0.0071953 Co2+ + 0.026124 CTP + 0.0071953 Cu2+ + 0.056954 L-cysteine + 0.01091 dATP + 0.015961 dCTP + 0.015961 dGTP + DNA replication + 0.01091 dTTP + 0.0071953 FAD + 0.0071953 Fe2+ + 0.0071953 Fe3+ + 0.0071953 FMN + 0.261 L-glutamine + 0.261 L-glutamate + 0.40933 Glycine + 0.0030956 glycerol teichoic acid (n=45), linked, unsubstituted + 0.0030956 glycerol teichoic acid (n=45), linked, D-ala substituted + 0.0030956 glycerol teichoic acid (n=45), linked, glucose substituted + 0.0071953 Reduced glutathione + 0.042403 GTP + 41.257 H+ + 0.081948 L-histidine + 0.27043 L-isoleucine + 0.0071953 potassium + 0.34746 L-leucine + 0.3237 L-lysine + 0.1135 L-methionine + 0.0071953 magnesium + 0.0071953 Mn2+ + 0.0071953 Menaquinone 8 + 0.0071953 NAD+ + 0.0071953 NADP+ + 0.025117 phosphatidylethanolamine (dioctadecanoyl, n-C18:0) + 0.025117 Phosphatidylglycerol (dioctadecanoyl, n-C18:0) + 0.17619 L-phenylalanine + 0.0071953 Protoheme + 0.16103 L-proline + Protein biosynthesis + 0.0071953 Putrescine + 0.0071953 Pyridoxal 5-phosphate + 0.0071953 Ubiquinone-8 + 0.0071953 Riboflavin + RNA transcription + 0.21675 L-serine + 0.0071953 Siroheme + 0.0071953 sulfate + 0.0071953 Spermidine + 0.0030956 Stearoyllipoteichoic acid (n=24), linked, unsubstituted + 0.0030956 Stearoyllipoteichoic acid (n=24), linked, N-acetyl-D-glucosamine + 0.0030956 Stearoyllipoteichoic acid (n=24), linked, D-alanine substituted + 0.0030956 Stearoyllipoteichoic acid (n=24), linked, glucose substituted + 0.0030956 minor teichoic acid (acetylgalactosamine glucose phosphate, n=30) + 0.0071953 5,6,7,8-Tetrahydrofolate + 0.0071953 Thiamine diphosphate + 0.18684 L-threonine + 0.054496 L-tryptophan + 0.11104 L-tyrosine + 0.0071953 UDP-N-acetyl-alpha-D-glucosamine(2-) + 0.0030956 Undecaprenyl diphosphate + 0.028225 UTP + 0.30772 L-valine + 0.0071953 Zinc → 0.012382 Peptidoglycan polymer (n-1 subunits) + 41.257 ADP + 0.0071953 apoprotein + Produced biomass + 0.0071953 Cobinamide + 0.0071953 5,6-Dimethylbenzimidazole + 45.354 H2O + 41.2498 phosphate + 0.18489 Diphosphate  (cytosol)

Genes: BN1969_RS07135, BN1969_RS15210, BN1969_RS01085, BN1969_RS06160